Lipid IV(A) biosynthesis in Prochlorococcus marinus subsp. marinus str. CCMP1375

Class: Glycolipid biosynthesis. Proteins placed by automatic annotation (unreviewed entries).

Sub-pathway: lipid IV(A) from (3R)-3-hydroxytetradecanoyl-[acyl-carrier-protein] and UDP-N-acetyl-alpha-D-glucosamine
Step 2 of 6: UDP-3-O-acyl-N-acetylglucosamine deacetylase (EC 3.5.1.108). Genes: lpxC (Pro_1418, Q7VAP0)
  a UDP-3-O-[(3R)-3-hydroxyacyl]-N-acetyl-alpha-D-glucosamine + H2O = a UDP-3-O-[(3R)-3-hydroxyacyl]-alpha-D-glucosamine + acetate [RHEA:67816]
